Lipoprotein biosynthesis (diacylglyceryl transfer) in Corynebacterium pseudopelargi

Class: Protein modification. Proteins placed by automatic annotation (unreviewed entries).

Member: phosphatidylglycerol--prolipoprotein diacylglyceryl transferase (EC 2.5.1.145). Genes: lgt (CPPEL_04225, A0A3G6ITL9)
  L-cysteinyl-[prolipoprotein] + a 1,2-diacyl-sn-glycero-3-phospho-(1'-sn-glycerol) = an S-1,2-diacyl-sn-glyceryl-L-cysteinyl-[prolipoprotein] + sn-glycerol 1-phosphate + H(+) [RHEA:56712]
